Pathway: Cationic antimicrobial peptide (CAMP) resistance - Coxiella endosymbiont of Amblyomma nuttalli
KEGG pathway ceno01503
Organism: Coxiella endosymbiont of Amblyomma nuttalli (Prokaryotes > Bacteria > other Gammaproteobacteria > Coxiella)
The steps and any description are KEGG's general ones. This genome's genes are matched to them by orthology.
Class: Human Diseases > Drug resistance: antimicrobial

Interactions and regulation (reference wiring, genes placed by orthology):
- Key: -> activation, -| inhibition, => induced expression, =| repressed expression, --- binding, -+- dissociation, ..> indirect effect, -/- lost interaction, ... state change.
- CEAn_00170 [lpxA] -> KDO2-lipid A

Genes:
- CEAn_00421: N-acetylmuramoyl-L-alanine amidase AmiC precursor [K01448; EC 3.5.1.28]
- CEAn_00622: Periplasmic pH-dependent serine endoprotease DegQ precursor [K04771; EC 3.4.21.107]
- CEAn_00170: Acyl-[acyl-carrier-protein]--UDP-N-acetylglucosamine O-acyltransferase [K00677; EC 2.3.1.129]
